Organism: Aaosphaeria arxii CBS 175.79. Proteins placed by automatic annotation (unreviewed entries).

Member: tRNA 4-demethylwyosine synthase (AdoMet-dependent) (EC 4.1.3.44). Genes: BU24DRAFT_444620 (A0A6A5XAD0)
  N(1)-methylguanosine(37) in tRNA(Phe) + pyruvate + S-adenosyl-L-methionine = 4-demethylwyosine(37) in tRNA(Phe) + 5'-deoxyadenosine + L-methionine + CO2 + H2O [RHEA:36347]
Member: tRNA(Phe) {7-[3-amino-3-(methoxycarbonyl)propyl]wyosine(37)-N}-methoxycarbonyltransferase (EC 2.3.1.231); tRNA(Phe) [7-(3-amino-3-carboxypropyl)wyosine(37)-O]-methyltransferase (EC 2.1.1.290). Genes: BU24DRAFT_489902 (A0A6A5Y4D3)
  7-[(3S)-(3-amino-3-methoxycarbonyl)propyl]wyosine(37) in tRNA(Phe) + S-adenosyl-L-methionine + CO2 = wybutosine(37) in tRNA(Phe) + S-adenosyl-L-homocysteine + 2 H(+) [RHEA:37119]
  7-[(3S)-3-amino-3-carboxypropyl]wyosine(37) in tRNA(Phe) + S-adenosyl-L-methionine = 7-[(3S)-(3-amino-3-methoxycarbonyl)propyl]wyosine(37) in tRNA(Phe) + S-adenosyl-L-homocysteine [RHEA:36903]

Pathway: wybutosine-tRNA(Phe) biosynthesis (trna modification) in Aaosphaeria arxii CBS 175.79.
